NADH dehydrogenase in Bdellovibrio bacteriovorus HD100

Genome GCF_000196175.1 (Bdellovibrionota); 14 of 15 orthologous groups present.

- NuoB, NADH:ubiquinone oxidoreductase 20 kD subunit (chain B) or related Fe-S oxidoreductase (COG0377; EC 7.1.1.2): BD_RS14140 (WP_050792947.1, 173 aa)
  a ubiquinone + NADH + 5 H(+)(in) = a ubiquinol + NAD(+) + 4 H(+)(out)
- NuoD, NADH:ubiquinone oxidoreductase 49 kD subunit (chain D) (COG0649; EC 7.1.1.2): BD_RS18435 (WP_011165452.1, 560 aa)
  a ubiquinone + NADH + 5 H(+)(in) = a ubiquinol + NAD(+) + 4 H(+)(out)
- NuoK, NADH:ubiquinone oxidoreductase subunit 11 or 4L (chain K) (COG0713; EC 7.1.1.2): BD_RS17800 (WP_011166187.1, 107 aa)
  a ubiquinone + NADH + 5 H(+)(in) = a ubiquinol + NAD(+) + 4 H(+)(out)
- NuoA, NADH:ubiquinone oxidoreductase subunit 3 (chain A) (COG0838; EC 7.1.1.2): BD_RS17815 (WP_144313889.1, 123 aa)
  a ubiquinone + NADH + 5 H(+)(in) = a ubiquinol + NAD(+) + 4 H(+)(out)
- NuoJ, NADH:ubiquinone oxidoreductase subunit 6 (chain J) (COG0839; EC 7.1.1.2): BD_RS17805 (WP_011166188.1, 178 aa)
  a ubiquinone + NADH + 5 H(+)(in) = a ubiquinol + NAD(+) + 4 H(+)(out)
- NuoC, NADH:ubiquinone oxidoreductase 27 kD subunit (chain C) (COG0852; EC 7.1.1.2): BD_RS18435 (WP_011165452.1, 560 aa)
  a ubiquinone + NADH + 5 H(+)(in) = a ubiquinol + NAD(+) + 4 H(+)(out)
- NuoH, NADH:ubiquinone oxidoreductase subunit 1 (chain H) (COG1005; EC 7.1.1.2): BD_RS17810 (WP_226987860.1, 383 aa)
  a ubiquinone + NADH + 5 H(+)(in) = a ubiquinol + NAD(+) + 4 H(+)(out)
- NuoN, NADH:ubiquinone oxidoreductase subunit 2 (chain N) (COG1007; EC 7.1.1.2): BD_RS17785 (WP_011166184.1, 486 aa)
  a ubiquinone + NADH + 5 H(+)(in) = a ubiquinol + NAD(+) + 4 H(+)(out)
- NuoM, NADH:ubiquinone oxidoreductase subunit 4 (chain M) (COG1008; EC 7.1.1.2): BD_RS17790 (WP_011166185.1, 517 aa)
  a ubiquinone + NADH + 5 H(+)(in) = a ubiquinol + NAD(+) + 4 H(+)(out)
- NuoL, Membrane H+-translocase/NADH:ubiquinone oxidoreductase subunit 5 (chain L)/Multisubunit Na+/H+ antiporter, MnhA subunit (COG1009; EC 7.1.1.2): BD_RS10450 (WP_157865897.1, 844 aa), BD_RS17795 (WP_011166186.1, 643 aa)
  a ubiquinone + NADH + 5 H(+)(in) = a ubiquinol + NAD(+) + 4 H(+)(out)
- NuoG, NADH dehydrogenase/NADH:ubiquinone oxidoreductase 75 kD subunit (chain G) (COG1034; EC 7.1.1.2): BD_RS14120 (WP_041583615.1, 526 aa)
  a ubiquinone + NADH + 5 H(+)(in) = a ubiquinol + NAD(+) + 4 H(+)(out)
- NuoI, Formate hydrogenlyase subunit 6/NADH:ubiquinone oxidoreductase 23 kD subunit (chain I) (COG1143; EC 7.1.1.2): BD_RS14115 (WP_011165448.1, 174 aa)
  a ubiquinone + NADH + 5 H(+)(in) = a ubiquinol + NAD(+) + 4 H(+)(out)
- NuoF, NADH:ubiquinone oxidoreductase, NADH-binding 51 kD subunit (chain F) (COG1894; EC 7.1.1.2): BD_RS14125 (WP_011165450.1, 430 aa)
  a ubiquinone + NADH + 5 H(+)(in) = a ubiquinol + NAD(+) + 4 H(+)(out)
- NuoE, NADH:ubiquinone oxidoreductase 24 kD subunit (chain E) (COG1905; EC 7.1.1.2): BD_RS14130 (WP_038448291.1, 157 aa)
  a ubiquinone + NADH + 5 H(+)(in) = a ubiquinol + NAD(+) + 4 H(+)(out)
Not found in this genome: NDUFA12 (COG3761)
